A KEGG organism pathway
Organism: Candidatus Vesicomyidisocius calyptogenae (Prokaryotes > Bacteria > other Gammaproteobacteria > Vesicomyidisocius)
Genes are placed on KEGG's reference pathway by orthology. The organism may not use every step.

Reaction sequence 1 (genes listed for only part of it)
(1) L-Aspartate => 4-Phospho-L-aspartate. ATP + L-Aspartate <=> ADP + 4-Phospho-L-aspartate (R00480, EC 2.7.2.4). Catalysed by aspartate kinase: COSY_0540.
(2) 4-Phospho-L-aspartate => L-Aspartate 4-semialdehyde. L-Aspartate 4-semialdehyde + Orthophosphate + NADP+ <=> 4-Phospho-L-aspartate + NADPH + H+ (R02291, EC 1.2.1.11). Catalysed by aspartate-semialdehyde dehydrogenase: asd (COSY_0851).
(3) L-Aspartate 4-semialdehyde <=> L-Homoserine. L-Homoserine + NAD+ <=> L-Aspartate 4-semialdehyde + NADH + H+ (R01773, EC 1.1.1.3). Catalysed by homoserine dehydrogenase: thrA (COSY_0706). Alternatively: L-Homoserine + NADP+ <=> L-Aspartate 4-semialdehyde + NADPH + H+ (R01775, EC 1.1.1.3). Catalysed by homoserine dehydrogenase: thrA.
(4) L-Homoserine <=> O-Succinyl-L-homoserine. Succinyl-CoA + L-Homoserine <=> CoA + O-Succinyl-L-homoserine (R01777, EC 2.3.1.46). Catalysed by homoserine O-succinyltransferase/O-acetyltransferase: metA (COSY_0017).
(5) O-Succinyl-L-homoserine => L-Cystathionine. Reaction R03260. No gene is listed for this step.
(6) From the product of step 3: L-Homoserine => O-Phospho-L-homoserine. Reaction R01771. No gene is listed for this step.
(7) O-Phospho-L-homoserine => L-Cystathionine. Reaction R13363. No gene is listed for this step.
(8) L-Cystathionine => L-Homocysteine. Reaction R01286. No gene is listed for this step.
(9) L-Homocysteine => L-Methionine. 5-Methyltetrahydrofolate + L-Homocysteine <=> Tetrahydrofolate + L-Methionine (R00946, EC 2.1.1.13). Catalysed by 5-methyltetrahydrofolate--homocysteine methyltransferase: metH (COSY_0466).

Reaction sequence 2 (genes listed for only part of it)
(1) L-Methionine => S-Adenosyl-L-methionine. Orthophosphate + Diphosphate + S-Adenosyl-L-methionine <=> ATP + L-Methionine + H2O (R00177, EC 2.5.1.6). Catalysed by S-adenosylmethionine synthetase: metK (COSY_0683).
(2) S-Adenosyl-L-methionine => S-Adenosyl-L-homocysteine. Reaction R04858. No gene is listed for this step.
(3) S-Adenosyl-L-homocysteine => L-Homocysteine. S-Adenosyl-L-homocysteine + H2O <=> Adenosine + L-Homocysteine (R00192, EC 3.13.2.1). Catalysed by adenosylhomocysteinase: ahcY (COSY_0684).
(4) L-Serine + L-Homocysteine => L-Cystathionine. Reaction R01290. No gene is listed for this step.

Further reactions
- L-Serine <=> O-Acetyl-L-serine. L-Serine + Acetyl-CoA <=> O-Acetyl-L-serine + CoA (R00586, EC 2.3.1.30). Catalysed by serine O-acetyltransferase: cysE (COSY_0534).
- L-Homoserine => O-Acetyl-L-homoserine. Acetyl-CoA + L-Homoserine <=> CoA + O-Acetyl-L-homoserine (R01776, EC 2.3.1.31). Catalysed by homoserine O-succinyltransferase/O-acetyltransferase: metA.
- 2-Oxobutanoate <=> (S)-2-Aminobutanoate. (S)-2-Aminobutanoate + 2-Oxoglutarate <=> 2-Oxobutanoate + L-Glutamate (R10991, EC 2.6.1.42). Catalysed by branched-chain amino acid aminotransferase: ilvE (COSY_0539).
- (S)-2-Aminobutanoate => gamma-L-Glutamyl-L-2-aminobutyrate. ATP + L-Glutamate + (S)-2-Aminobutanoate <=> ADP + Orthophosphate + gamma-L-Glutamyl-L-2-aminobutyrate (R10993, EC 6.3.2.2). Catalysed by glutamate---cysteine ligase: gshA (COSY_0917).
- O-Succinyl-L-homoserine => L-Homocysteine. O-Succinyl-L-homoserine + Hydrogen sulfide <=> L-Homocysteine + Succinate (R01288, EC 2.5.1.-). Catalysed by O-succinylhomoserine sulfhydrylase: metB (COSY_0898).
- L-Cysteine => 3-Sulfino-L-alanine. L-Cysteine + Oxygen <=> 3-Sulfino-L-alanine (R00893, EC 1.13.11.20). Catalysed by cysteine dioxygenase: COSY_0626.
- 3-Sulfino-L-alanine => 3-Sulfinylpyruvate. 3-Sulfino-L-alanine + 2-Oxoglutarate <=> 3-Sulfinylpyruvate + L-Glutamate (R02619, EC 2.6.1.1). Catalysed by aspartate aminotransferase: aspB (COSY_0396).
- L-Cysteine <=> Mercaptopyruvate. L-Cysteine + 2-Oxoglutarate <=> Mercaptopyruvate + Glutamate (R00896, EC 2.6.1.1). Catalysed by aspartate aminotransferase: aspB.
- L-Cysteate <=> 3-Sulfopyruvate. L-Cysteate + 2-Oxoglutarate <=> 3-Sulfopyruvate + L-Glutamate (R02433, EC 2.6.1.1). Catalysed by aspartate aminotransferase: aspB.
- O-Phospho-L-serine <=> 3-Phosphonooxypyruvate. O-Phospho-L-serine + 2-Oxoglutarate <=> 3-Phosphonooxypyruvate + L-Glutamate (R04173, EC 2.6.1.52). Catalysed by phosphoserine aminotransferase: serC (COSY_0581).
- 3-Phosphonooxypyruvate <=> 3-Phospho-D-glycerate. 3-Phospho-D-glycerate + NAD+ <=> 3-Phosphonooxypyruvate + NADH + H+ (R01513, EC 1.1.1.95). Catalysed by D-3-phosphoglycerate dehydrogenase / 2-oxoglutarate reductase: serA (COSY_0580).
- O-Acetyl-L-serine => S-Sulfo-L-cysteine. O-Acetyl-L-serine + Thiosulfate <=> S-Sulfo-L-cysteine + Acetate (R03132, EC 2.5.1.144). Catalysed by S-sulfo-L-cysteine synthase (O-acetyl-L-serine-dependent): cysK (COSY_0708).

Name of this pathway: Cysteine and methionine metabolism - Candidatus Vesicomyidisocius calyptogenae
KEGG pathway vok00270
Class: Metabolism > Amino acid metabolism
